ABC transporters - Limulus polyphemus (Atlantic horseshoe crab)
KEGG pathway lpol02010
Organism: Limulus polyphemus (Atlantic horseshoe crab) (Eukaryotes > Animals > other Arthropods > Chelicerates)
Genes are placed on KEGG's reference pathway by orthology. The organism may not use every step.
Class: Environmental Information Processing > Membrane transport

[Genes]
  106457888: ATP-binding cassette sub-family A member 1-like [K05641]
  106467191: LOW QUALITY PROTEIN: ATP-binding cassette sub-family A member 1-like [K05641]
  106462775: LOW QUALITY PROTEIN: ATP-binding cassette sub-family A member 2-like [K05642]
  106457733: ATP-binding cassette sub-family A member 3-like [K05643]
  106457734: ATP-binding cassette sub-family A member 1-like [K05643]
  106471595: ATP-binding cassette sub-family B member 8, mitochondrial-like isoform X1 [K05655]
  106465801: ATP-binding cassette sub-family B member 10, mitochondrial-like [K05657]
  106468901: multidrug resistance protein 1-like [K05658; EC 7.6.2.2]
  106469654: multidrug resistance protein 1-like [K05658; EC 7.6.2.2]
  Hmt-1 (106458617): ATP-binding cassette sub-family B member 6, mitochondrial-like [K05661]
  ABCB7 (106468698): ATP-binding cassette sub-family B member 7, mitochondrial-like isoform X1 [K05662]
  106466418: multidrug resistance-associated protein 1-like [K05665; EC 7.6.2.3]
  106473117: multidrug resistance-associated protein 1-like [K05665; EC 7.6.2.3]
  106462870: multidrug resistance-associated protein 1-like isoform X1 [K05667]
  MRP (106463278): multidrug resistance-associated protein 1-like isoform X1 [K05667]
  106465711: multidrug resistance-associated protein 1-like [K05667]
  106469082: multidrug resistance-associated protein 1-like [K05667]
  106472674: multidrug resistance-associated protein 4-like [K05673]
  106472685: multidrug resistance-associated protein 4-like isoform X1 [K05673]
  106460103: multidrug resistance-associated protein 5-like [K05668]
  106473412: multidrug resistance-associated protein 7-like [K05674]
  106465934: ATP-binding cassette sub-family D member 2-like [K05675; EC 7.6.2.4]
  ABCD (106470216): ATP-binding cassette sub-family D member 1-like [K05676; EC 7.6.2.4]
  Pmp70 (106465581): ATP-binding cassette sub-family D member 3-like [K05677; EC 7.6.2.4]
  106458070: ATP-binding cassette sub-family D member 4-like [K05678; EC 7.6.2.8]
  106467349: ATP-binding cassette sub-family G member 4-like [K05679]
  106478298: ATP-binding cassette sub-family G member 1-like isoform X1 [K05679]
  106463199: ABC transporter G family member 21-like isoform X3 [K05681]
  106463483: ABC transporter G family member 14-like [K05681]
  106463923: ABC transporter G family member 14-like [K05681]
  106464059: ABC transporter G family member 21-like isoform X1 [K05681]
  106468540: ABC transporter G family member 21-like [K05681]
  106476589: ABC transporter G family member 9-like [K05681]
  106470086: ATP-binding cassette sub-family G member 5-like [K05683]
  106470407: ATP-binding cassette sub-family G member 5-like [K05683]
  106477238: ATP-binding cassette sub-family G member 8-like [K05684]
